Cysteine Metabolism in Caulobacter henricii CF287
Subsystem of EMBL GEMs Caulobacter henricii CF287, a genome-scale metabolic model of Caulobacter henricii CF287. It holds 10 reactions and 24 genes.
The model file names no subsystems; reactions are grouped by the subsystem or pathway that their identifiers have in BiGG, VMH, KEGG or MetaCyc, so a group may be only a fragment of its pathway.

reaction | equation | compartment | EC | gene rule | PMID
Alanyl aminopeptidase (cys-gly) | Cys-Gly + H2O → L-Cysteine + Glycine | cytosol | 3.4.13.18 | WP_035070962.1 or WP_035079546.1 or WP_035080391.1 or WP_035081227.1 | -
Cysteine Desulfhydrase | L-Cysteine + H2O → Hydrogen sulfide + Ammonium + Pyruvate | cytosol | 4.4.1.8 | WP_035070267.1 or WP_035075411.1 | -
Cysteine synthase | O-Acetyl-L-serine + Hydrogen sulfide → Acetate + L-Cysteine + H+ | cytosol | 2.5.1.65 | WP_035075227.1 or WP_035075668.1 | -
Sulfate adenyltransferase | ATP + GTP + H2O + Sulfate → Adenosine 5'-phosphosulfate + GDP + Phosphate + Diphosphate | cytosol | 2.7.7.4 | WP_035072114.1 or (WP_035073000.1 and WP_051965094.1) | -
Adenylyl-sulfate kinase | Adenosine 5'-phosphosulfate + ATP → ADP + H+ + 3'-Phosphoadenylyl sulfate | cytosol | 2.7.1.25 | WP_081942459.1 | -
Phosphoadenylyl-sulfate reductase (thioredoxin) | 3'-Phosphoadenylyl sulfate + Reduced thioredoxin → 2 H+ + Adenosine 3',5'-bisphosphate + Sulfite + Oxidized thioredoxin | cytosol | 1.8.4.8 | WP_018061274.1 or WP_035081418.1 or WP_051963546.1 | -
3',5'-bisphosphate nucleotidase | H2O + Adenosine 3',5'-bisphosphate → AMP + Phosphate | cytosol | 3.1.3.7 | WP_035078436.1 or WP_035080295.1 or WP_099052278.1 | -
Phosphoadenylyl-sulfate reductase (glutaredoxin) | Glutaredoxin (reduced) + 3'-Phosphoadenylyl sulfate → Glutaredoxin (oxidized) + 2 H+ + Adenosine 3',5'-bisphosphate + Sulfite | cytosol | 1.8.4.8 | WP_035071016.1 or WP_035072306.1 | -
Serine O-acetyltransferase | Acetyl-CoA + L-Serine ⇌ O-Acetyl-L-serine + CoA | cytosol | 2.3.1.30 | WP_035075511.1 or WP_035076559.1 or WP_035077709.1 | -
O-acetyl-L-serine sulfhydrylase | O-Acetyl-L-serine + Thiosulfate → Acetate + S-Sulfo-L-cysteine | cytosol | 2.5.1.47 | WP_035071117.1 | -